L-proline degradation into L-glutamate in Shewanella halifaxensis HAW-EB4

Class: Amino-acid degradation. Proteins placed by automatic annotation (unreviewed entries).

Sub-pathway: L-glutamate from L-proline
Step 2 of 2: L-glutamate gamma-semialdehyde dehydrogenase (EC 1.2.1.88); proline dehydrogenase (EC 1.5.5.2). Genes: Shal_3585 (B0TU15)
  L-glutamate 5-semialdehyde + NAD(+) + H2O = L-glutamate + NADH + 2 H(+) [RHEA:30235]
  L-proline + a quinone = (S)-1-pyrroline-5-carboxylate + a quinol + H(+) [RHEA:23784]
